MapMan bin: Photosynthesis > photophosphorylation > linear electron flow > ferredoxin-NADP reductase (FNR) activity
Species: Davidia involucrata
Database: MapMan bin assignment (PLAZA 5.0)
Identifier: 1.1.5.2
Parent bin: Photosynthesis > photophosphorylation > linear electron flow
Child terms with annotated genes: Photosynthesis > photophosphorylation > linear electron flow > ferredoxin-NADP reductase (FNR) activity > ferredoxin-NADP oxidoreductase (2); Photosynthesis > photophosphorylation > linear electron flow > ferredoxin-NADP reductase (FNR) activity > FNR membrane-tethering (3); Photosynthesis > photophosphorylation > linear electron flow > ferredoxin-NADP reductase (FNR) activity > FNR-regulatory protein (LIR1) (1)

Photosynthesis > photophosphorylation > linear electron flow > ferredoxin-NADP reductase (FNR) activity > ferredoxin-NADP oxidoreductase (2):
Dinv33639, Dinv40093

Photosynthesis > photophosphorylation > linear electron flow > ferredoxin-NADP reductase (FNR) activity > FNR membrane-tethering (3):
Dinv32568, Dinv18731, Dinv23561

Photosynthesis > photophosphorylation > linear electron flow > ferredoxin-NADP reductase (FNR) activity > FNR-regulatory protein (LIR1) (1):
Dinv19142
